Organism: Catellatospora methionotrophica. Proteins placed by automatic annotation (unreviewed entries).

Sub-pathway: L-cysteine from L-homocysteine and L-serine
Step 1 of 2: cystathionine beta-synthase (EC 4.2.1.22). Genes: Cme02nite_17490 (A0A8J3L728)
  L-homocysteine + L-serine = L,L-cystathionine + H2O [RHEA:10112]

Pathway: L-cysteine biosynthesis (amino-acid biosynthesis) in Catellatospora methionotrophica.
